# Manes.18G040400 targets (part 2 of 2)

Organism: Manihot esculenta
Source: PlantRegMap
Method: promoter scan with the factor's binding motif, no further support

Genes with the motif in their promoter, continued:
Manes.09G021900, Manes.09G023700, Manes.09G025300, Manes.09G026600, Manes.09G029200, Manes.09G029400, Manes.09G029600, Manes.09G029800, Manes.09G033600, Manes.09G036100, Manes.09G037500, Manes.09G038600, Manes.09G039000, Manes.09G039500, Manes.09G040000, Manes.09G040900, Manes.09G042800, Manes.09G047600, Manes.09G048400, Manes.09G054300, Manes.09G054700, Manes.09G055100, Manes.09G057000, Manes.09G059400, Manes.09G059700,
Manes.09G061400, Manes.09G063700, Manes.09G066300, Manes.09G069400, Manes.09G072400, Manes.09G072500, Manes.09G073500, Manes.09G073800, Manes.09G074600, Manes.09G074900, Manes.09G076300, Manes.09G076500, Manes.09G076600, Manes.09G077900, Manes.09G080300, Manes.09G080500, Manes.09G081700, Manes.09G083500, Manes.09G084200, Manes.09G084500, Manes.09G085100, Manes.09G085200, Manes.09G085300, Manes.09G085800, Manes.09G090200,
Manes.09G090500, Manes.09G091100, Manes.09G092400, Manes.09G096500, Manes.09G100800, Manes.09G101200, Manes.09G102900, Manes.09G106300, Manes.09G111200, Manes.09G111600, Manes.09G111800, Manes.09G112500, Manes.09G115500, Manes.09G116100, Manes.09G116600, Manes.09G117500, Manes.09G118700, Manes.09G120500, Manes.09G120600, Manes.09G121100, Manes.09G122900, Manes.09G123600, Manes.09G125900, Manes.09G128200, Manes.09G131400,
Manes.09G133400, Manes.09G135200, Manes.09G136000, Manes.09G137000, Manes.09G141900, Manes.09G142800, Manes.09G145500, Manes.09G155200, Manes.09G176200, Manes.09G177700, Manes.09G178700, Manes.09G181100, Manes.09G182200, Manes.09G182500, Manes.09G187100, Manes.09G188800, Manes.10G006400, Manes.10G007500, Manes.10G010400, Manes.10G011600, Manes.10G012000, Manes.10G014400, Manes.10G026200, Manes.10G032000, Manes.10G040100,
Manes.10G041000, Manes.10G047000, Manes.10G047300, Manes.10G050900, Manes.10G052500, Manes.10G055900, Manes.10G056800, Manes.10G057600, Manes.10G060600, Manes.10G061400, Manes.10G062500, Manes.10G069300, Manes.10G070900, Manes.10G074000, Manes.10G074300, Manes.10G076000, Manes.10G082700, Manes.10G082900, Manes.10G092200, Manes.10G095300, Manes.10G097100, Manes.10G097700, Manes.10G102700, Manes.10G104400, Manes.10G108800,
Manes.10G115300, Manes.10G116800, Manes.10G118900, Manes.10G120600, Manes.10G123300, Manes.10G125400, Manes.10G125500, Manes.10G125600, Manes.10G128400, Manes.10G129200, Manes.10G130500, Manes.10G131200, Manes.10G131800, Manes.10G132000, Manes.10G132900, Manes.10G133000, Manes.10G140100, Manes.10G141100, Manes.10G151600, Manes.10G152800, Manes.10G153800, Manes.11G004500, Manes.11G008300, Manes.11G009300, Manes.11G010600,
Manes.11G010900, Manes.11G011400, Manes.11G012500, Manes.11G017300, Manes.11G017500, Manes.11G019600, Manes.11G019800, Manes.11G020900, Manes.11G021500, Manes.11G022300, Manes.11G023400, Manes.11G027100, Manes.11G028600, Manes.11G029500, Manes.11G031300, Manes.11G031700, Manes.11G031900, Manes.11G033300, Manes.11G033400, Manes.11G033900, Manes.11G035500, Manes.11G036800, Manes.11G037800, Manes.11G047600, Manes.11G048100,
Manes.11G050100, Manes.11G051400, Manes.11G053600, Manes.11G054200, Manes.11G056000, Manes.11G057000, Manes.11G057100, Manes.11G057400, Manes.11G057800, Manes.11G058400, Manes.11G058800, Manes.11G059500, Manes.11G060500, Manes.11G063900, Manes.11G065700, Manes.11G066000, Manes.11G066700, Manes.11G069200, Manes.11G070300, Manes.11G070400, Manes.11G070800, Manes.11G071400, Manes.11G072300, Manes.11G073100, Manes.11G074000,
Manes.11G078300, Manes.11G078400, Manes.11G079000, Manes.11G079100, Manes.11G080500, Manes.11G081400, Manes.11G084600, Manes.11G085100, Manes.11G085600, Manes.11G088200, Manes.11G090500, Manes.11G090700, Manes.11G091100, Manes.11G095300, Manes.11G096600, Manes.11G100700, Manes.11G102200, Manes.11G103900, Manes.11G108400, Manes.11G109400, Manes.11G113900, Manes.11G114600, Manes.11G115100, Manes.11G115900, Manes.11G118000,
Manes.11G122300, Manes.11G123200, Manes.11G125200, Manes.11G125300, Manes.11G125600, Manes.11G126000, Manes.11G126700, Manes.11G127100, Manes.11G127500, Manes.11G129100, Manes.11G130000, Manes.11G130200, Manes.11G131400, Manes.11G131500, Manes.11G138900, Manes.11G139900, Manes.11G142000, Manes.11G148300, Manes.11G148600, Manes.11G148800, Manes.11G149800, Manes.11G150800, Manes.11G152600, Manes.11G154700, Manes.11G156300,
Manes.11G156800, Manes.11G160800, Manes.11G164500, Manes.11G165000, Manes.11G165100, Manes.12G000600, Manes.12G007000, Manes.12G008400, Manes.12G008600, Manes.12G009500, Manes.12G010900, Manes.12G011400, Manes.12G012000, Manes.12G014400, Manes.12G017300, Manes.12G018400, Manes.12G019600, Manes.12G019700, Manes.12G022600, Manes.12G023100, Manes.12G023200, Manes.12G023700, Manes.12G024300, Manes.12G026700, Manes.12G030800,
Manes.12G030900, Manes.12G032700, Manes.12G033200, Manes.12G033800, Manes.12G036400, Manes.12G043000, Manes.12G043400, Manes.12G044600, Manes.12G047500, Manes.12G048100, Manes.12G050000, Manes.12G050600, Manes.12G050900, Manes.12G051400, Manes.12G059400, Manes.12G059800, Manes.12G062300, Manes.12G064800, Manes.12G065100, Manes.12G067700, Manes.12G069800, Manes.12G072300, Manes.12G073000, Manes.12G073200, Manes.12G074400,
Manes.12G075100, Manes.12G082400, Manes.12G084800, Manes.12G086500, Manes.12G092800, Manes.12G093600, Manes.12G097600, Manes.12G097900, Manes.12G102100, Manes.12G102400, Manes.12G106500, Manes.12G108500, Manes.12G110300, Manes.12G111200, Manes.12G111700, Manes.12G113800, Manes.12G113900, Manes.12G117900, Manes.12G118400, Manes.12G118500, Manes.12G118700, Manes.12G120400, Manes.12G120500, Manes.12G124200, Manes.12G126600,
Manes.12G131100, Manes.12G133500, Manes.12G134100, Manes.12G134400, Manes.12G135000, Manes.12G136100, Manes.12G136400, Manes.12G138800, Manes.12G138900, Manes.12G140800, Manes.12G141400, Manes.12G142300, Manes.12G142900, Manes.12G143200, Manes.12G148000, Manes.12G149700, Manes.12G151100, Manes.12G152200, Manes.12G153300, Manes.12G153600, Manes.12G155300, Manes.12G156100, Manes.12G156200, Manes.12G156800, Manes.12G158200,
Manes.12G158300, Manes.12G158500, Manes.13G007200, Manes.13G009800, Manes.13G009900, Manes.13G010300, Manes.13G013800, Manes.13G015100, Manes.13G015200, Manes.13G020000, Manes.13G020900, Manes.13G023200, Manes.13G023800, Manes.13G024800, Manes.13G024900, Manes.13G025000, Manes.13G029000, Manes.13G029100, Manes.13G030700, Manes.13G032300, Manes.13G035400, Manes.13G037500, Manes.13G038100, Manes.13G038500, Manes.13G040600,
Manes.13G041400, Manes.13G044600, Manes.13G047100, Manes.13G047900, Manes.13G049600, Manes.13G050000, Manes.13G050600, Manes.13G051300, Manes.13G058900, Manes.13G059400, Manes.13G061800, Manes.13G063400, Manes.13G065800, Manes.13G067900, Manes.13G068200, Manes.13G068900, Manes.13G069100, Manes.13G069600, Manes.13G070100, Manes.13G070300, Manes.13G070800, Manes.13G072600, Manes.13G072700, Manes.13G073700, Manes.13G075700,
Manes.13G076100, Manes.13G078100, Manes.13G081100, Manes.13G081300, Manes.13G081400, Manes.13G081600, Manes.13G081800, Manes.13G083500, Manes.13G089000, Manes.13G090900, Manes.13G091500, Manes.13G091600, Manes.13G093500, Manes.13G095900, Manes.13G096400, Manes.13G099900, Manes.13G104200, Manes.13G105500, Manes.13G107600, Manes.13G108000, Manes.13G108600, Manes.13G110300, Manes.13G113400, Manes.13G115700, Manes.13G116400,
Manes.13G118200, Manes.13G120600, Manes.13G120800, Manes.13G123600, Manes.13G125100, Manes.13G129200, Manes.13G130000, Manes.13G130300, Manes.13G130700, Manes.13G130800, Manes.13G135900, Manes.13G140600, Manes.13G143500, Manes.13G147000, Manes.13G148100, Manes.13G148400, Manes.13G151100, Manes.13G152900, Manes.14G002800, Manes.14G002900, Manes.14G005000, Manes.14G006600, Manes.14G007800, Manes.14G008300, Manes.14G008400,
Manes.14G009200, Manes.14G009400, Manes.14G009500, Manes.14G012000, Manes.14G017100, Manes.14G019200, Manes.14G019800, Manes.14G020100, Manes.14G024900, Manes.14G028100, Manes.14G029000, Manes.14G031800, Manes.14G032100, Manes.14G035100, Manes.14G036500, Manes.14G038400, Manes.14G039600, Manes.14G039800, Manes.14G040300, Manes.14G040600, Manes.14G040700, Manes.14G040800, Manes.14G041300, Manes.14G042300, Manes.14G043700,
Manes.14G048500, Manes.14G050300, Manes.14G053000, Manes.14G053600, Manes.14G054300, Manes.14G057300, Manes.14G057500, Manes.14G059200, Manes.14G059500, Manes.14G059900, Manes.14G060200, Manes.14G063100, Manes.14G063600, Manes.14G064700, Manes.14G066200, Manes.14G067500, Manes.14G068800, Manes.14G071200, Manes.14G080500, Manes.14G082000, Manes.14G084300, Manes.14G086700, Manes.14G086900, Manes.14G087900, Manes.14G088200,
Manes.14G088900, Manes.14G089200, Manes.14G090100, Manes.14G090200, Manes.14G091900, Manes.14G095100, Manes.14G096800, Manes.14G098800, Manes.14G099700, Manes.14G100800, Manes.14G100900, Manes.14G101600, Manes.14G102300, Manes.14G102500, Manes.14G102700, Manes.14G103300, Manes.14G103500, Manes.14G105200, Manes.14G107500, Manes.14G108200, Manes.14G111800, Manes.14G112800, Manes.14G114400, Manes.14G116800, Manes.14G121400,
Manes.14G124800, Manes.14G127800, Manes.14G128800, Manes.14G130100, Manes.14G132900, Manes.14G133200, Manes.14G133700, Manes.14G135100, Manes.14G135500, Manes.14G136100, Manes.14G139500, Manes.14G139900, Manes.14G141700, Manes.14G145100, Manes.14G146000, Manes.14G146100, Manes.14G146900, Manes.14G147500, Manes.14G151600, Manes.14G153100, Manes.14G153200, Manes.14G153300, Manes.14G153500, Manes.14G155600, Manes.14G159000,
Manes.14G160100, Manes.14G162200, Manes.14G162500, Manes.14G163700, Manes.14G164000, Manes.14G166000, Manes.14G166600, Manes.14G167800, Manes.14G171100, Manes.14G173200, Manes.14G174100, Manes.15G001000, Manes.15G001900, Manes.15G003500, Manes.15G009900, Manes.15G011000, Manes.15G011100, Manes.15G013300, Manes.15G014500, Manes.15G015100, Manes.15G016900, Manes.15G017700, Manes.15G019800, Manes.15G020800, Manes.15G022200,
Manes.15G023100, Manes.15G028600, Manes.15G030700, Manes.15G034700, Manes.15G037400, Manes.15G040300, Manes.15G041100, Manes.15G041500, Manes.15G041800, Manes.15G042400, Manes.15G043000, Manes.15G043100, Manes.15G043900, Manes.15G045400, Manes.15G045800, Manes.15G046100, Manes.15G046300, Manes.15G049700, Manes.15G050100, Manes.15G057800, Manes.15G058700, Manes.15G064000, Manes.15G064800, Manes.15G065800, Manes.15G066300,
Manes.15G066900, Manes.15G068200, Manes.15G069000, Manes.15G070200, Manes.15G070500, Manes.15G070600, Manes.15G072900, Manes.15G073000, Manes.15G074600, Manes.15G079100, Manes.15G079700, Manes.15G085300, Manes.15G085900, Manes.15G087800, Manes.15G090900, Manes.15G091100, Manes.15G094200, Manes.15G095400, Manes.15G097900, Manes.15G101500, Manes.15G104900, Manes.15G105600, Manes.15G105800, Manes.15G108000, Manes.15G109300,
Manes.15G110300, Manes.15G112600, Manes.15G112700, Manes.15G112800, Manes.15G115300, Manes.15G119800, Manes.15G124600, Manes.15G126100, Manes.15G127600, Manes.15G128800, Manes.15G131500, Manes.15G133400, Manes.15G138700, Manes.15G147700, Manes.15G149000, Manes.15G151500, Manes.15G151700, Manes.15G153500, Manes.15G155800, Manes.15G156000, Manes.15G156600, Manes.15G159100, Manes.15G159400, Manes.15G160500, Manes.15G165900,
Manes.15G166100, Manes.15G166500, Manes.15G167000, Manes.15G171800, Manes.15G172000, Manes.15G172900, Manes.15G174000, Manes.15G175000, Manes.15G175200, Manes.15G176300, Manes.15G177600, Manes.15G181000, Manes.15G183300, Manes.15G184200, Manes.15G185400, Manes.15G186500, Manes.15G187700, Manes.15G189200, Manes.15G191300, Manes.15G192800, Manes.16G001700, Manes.16G001800, Manes.16G003200, Manes.16G003500, Manes.16G005300,
Manes.16G010900, Manes.16G017600, Manes.16G019200, Manes.16G023000, Manes.16G023800, Manes.16G026500, Manes.16G027300, Manes.16G029300, Manes.16G031000, Manes.16G032400, Manes.16G032500, Manes.16G034400, Manes.16G035100, Manes.16G035600, Manes.16G036300, Manes.16G039400, Manes.16G039800, Manes.16G040000, Manes.16G041000, Manes.16G042000, Manes.16G042700, Manes.16G042800, Manes.16G043700, Manes.16G044000, Manes.16G044700,
Manes.16G044900, Manes.16G045200, Manes.16G045800, Manes.16G046400, Manes.16G050900, Manes.16G051100, Manes.16G055300, Manes.16G058300, Manes.16G062400, Manes.16G062700, Manes.16G063300, Manes.16G063900, Manes.16G065000, Manes.16G070700, Manes.16G071100, Manes.16G071900, Manes.16G074600, Manes.16G074800, Manes.16G075800, Manes.16G080300, Manes.16G080400, Manes.16G080700, Manes.16G081000, Manes.16G081400, Manes.16G081700,
Manes.16G081800, Manes.16G082800, Manes.16G083800, Manes.16G084600, Manes.16G084700, Manes.16G085300, Manes.16G090700, Manes.16G090900, Manes.16G091600, Manes.16G092800, Manes.16G093200, Manes.16G094100, Manes.16G094400, Manes.16G095400, Manes.16G097200, Manes.16G097500, Manes.16G097900, Manes.16G098600, Manes.16G100000, Manes.16G100700, Manes.16G103200, Manes.16G104800, Manes.16G105100, Manes.16G109700, Manes.16G109800,
Manes.16G110600, Manes.16G110900, Manes.16G112700, Manes.16G112800, Manes.16G112900, Manes.16G113700, Manes.16G114400, Manes.16G116400, Manes.16G117000, Manes.16G118200, Manes.16G118300, Manes.16G122900, Manes.16G123500, Manes.16G124600, Manes.16G125800, Manes.16G126300, Manes.16G127500, Manes.16G128600, Manes.16G130400, Manes.16G130700, Manes.16G134700, Manes.16G134800, Manes.16G136400, Manes.16G137900, Manes.17G005100,
Manes.17G006900, Manes.17G007400, Manes.17G009400, Manes.17G010700, Manes.17G010900, Manes.17G012100, Manes.17G013800, Manes.17G014000, Manes.17G019000, Manes.17G019100, Manes.17G020800, Manes.17G020900, Manes.17G023800, Manes.17G026400, Manes.17G030200, Manes.17G035100, Manes.17G035200, Manes.17G035500, Manes.17G038600, Manes.17G040900, Manes.17G045700, Manes.17G048100, Manes.17G048200, Manes.17G048400, Manes.17G053600,
Manes.17G054400, Manes.17G056700, Manes.17G062100, Manes.17G063100, Manes.17G063900, Manes.17G065400, Manes.17G066100, Manes.17G067400, Manes.17G069400, Manes.17G073300, Manes.17G076600, Manes.17G076800, Manes.17G076900, Manes.17G081200, Manes.17G087200, Manes.17G089000, Manes.17G090100, Manes.17G090900, Manes.17G092600, Manes.17G092800, Manes.17G093800, Manes.17G094600, Manes.17G096100, Manes.17G096800, Manes.17G100500,
Manes.17G104400, Manes.17G104800, Manes.17G105100, Manes.17G106900, Manes.17G113300, Manes.17G118900, Manes.17G119500, Manes.17G120900, Manes.17G121300, Manes.17G123900, Manes.18G002000, Manes.18G002300, Manes.18G008400, Manes.18G009200, Manes.18G009400, Manes.18G010600, Manes.18G018300, Manes.18G024900, Manes.18G026200, Manes.18G026600, Manes.18G028300, Manes.18G031100, Manes.18G032200, Manes.18G035100, Manes.18G035400,
Manes.18G038500, Manes.18G039500, Manes.18G040100, Manes.18G042400, Manes.18G043300, Manes.18G043700, Manes.18G046200, Manes.18G048600, Manes.18G049200, Manes.18G052100, Manes.18G056700, Manes.18G058200, Manes.18G058500, Manes.18G060400, Manes.18G060500, Manes.18G060600, Manes.18G062600, Manes.18G062900, Manes.18G063500, Manes.18G063600, Manes.18G064900, Manes.18G065200, Manes.18G065700, Manes.18G066000, Manes.18G070700,
Manes.18G071900, Manes.18G072700, Manes.18G073500, Manes.18G073800, Manes.18G076900, Manes.18G077100, Manes.18G079100, Manes.18G080200, Manes.18G081200, Manes.18G086000, Manes.18G090600, Manes.18G090700, Manes.18G091100, Manes.18G093100, Manes.18G093300, Manes.18G094200, Manes.18G095100, Manes.18G095400, Manes.18G095600, Manes.18G098300, Manes.18G098500, Manes.18G098600, Manes.18G098700, Manes.18G100500, Manes.18G101500,
Manes.18G102500, Manes.18G103700, Manes.18G104800, Manes.18G105100, Manes.18G107200, Manes.18G109500, Manes.18G110200, Manes.18G110600, Manes.18G111800, Manes.18G113800, Manes.18G114000, Manes.18G116800, Manes.18G117300, Manes.18G118000, Manes.18G118900, Manes.18G119800, Manes.18G121000, Manes.18G129000, Manes.18G136600, Manes.18G139100, Manes.18G142300, Manes.S015400, Manes.S017300, Manes.S017600, Manes.S019600,
Manes.S020000, Manes.S024200, Manes.S024500, Manes.S024600, Manes.S027400, Manes.S028400, Manes.S029200, Manes.S029300, Manes.S030800, Manes.S043600, Manes.S044700, Manes.S045800, Manes.S046000, Manes.S050300, Manes.S051800, Manes.S053200, Manes.S054500, Manes.S058200, Manes.S065700, Manes.S066400, Manes.S071700, Manes.S072000, Manes.S072200, Manes.S074400, Manes.S075200,
Manes.S075400, Manes.S078700, Manes.S080300, Manes.S085000, Manes.S085800, Manes.S089300, Manes.S090600, Manes.S091400, Manes.S092400, Manes.S094200, Manes.S096700, Manes.S101300, Manes.S107800, Manes.S108200, Manes.S108300, Manes.S111100, Manes.S111600
